# Vesicle trafficking > post-Golgi trafficking > clathrin coated vesicle (CCV) machinery > CCV accessory factor activities > regulatory protein (MTV1)

Organism: Malus domestica
Source: MapMan bin assignment (PLAZA 5.0)

Genes assigned to this bin (2):
- MD09G1207100
- MD17G1187800

Identifier: 22.3.1.8.3
Parent bin: Vesicle trafficking > post-Golgi trafficking > clathrin coated vesicle (CCV) machinery > CCV accessory factor activities
